MapMan bin: RNA processing > RNA surveillance > mRNA deadenylation-dependent decay
Species: Cenchrus purpureus
Database: MapMan bin assignment (PLAZA 5.0)
Identifier: 16.4.2
Parent bin: RNA processing > RNA surveillance
Child terms with annotated genes: RNA processing > RNA surveillance > mRNA deadenylation-dependent decay > mRNA deadenylation (27); RNA processing > RNA surveillance > mRNA deadenylation-dependent decay > mRNA decapping complex (16); RNA processing > RNA surveillance > mRNA deadenylation-dependent decay > exoribonuclease (XRN4) (1); RNA processing > RNA surveillance > mRNA deadenylation-dependent decay > XRN4-exoribonuclease cofactor (LARP1) (2); RNA processing > RNA surveillance > mRNA deadenylation-dependent decay > mRNA decay factor (PAT1) (9); RNA processing > RNA surveillance > mRNA deadenylation-dependent decay > mRNA helicase (DHH1/DDX6) (5); RNA processing > RNA surveillance > mRNA deadenylation-dependent decay > exoribonuclease (SOV) (1)

RNA processing > RNA surveillance > mRNA deadenylation-dependent decay > mRNA deadenylation (27):
- GWHGAORA003357
- GWHGAORA006440
- GWHGAORA006451
- GWHGAORA012062
- GWHGAORA017961
- GWHGAORA017984
- GWHGAORA018641
- GWHGAORA019023
- GWHGAORA022662
- GWHGAORA025528
- GWHGAORA026345
- GWHGAORA028293
- GWHGAORA034098
- GWHGAORA037018
- GWHGAORA038319
- GWHGAORA040837
- GWHGAORA040906
- GWHGAORA051556
- GWHGAORA051587
- GWHGAORA051985
- GWHGAORA052482
- GWHGAORA052518
- GWHGAORA052831
- GWHGAORA054610
- GWHGAORA061035
- GWHGAORA061038
- GWHGAORA061952

RNA processing > RNA surveillance > mRNA deadenylation-dependent decay > mRNA decapping complex (16):
GWHGAORA005423, GWHGAORA009061, GWHGAORA011251, GWHGAORA011301, GWHGAORA016487, GWHGAORA020496, GWHGAORA025086, GWHGAORA025660, GWHGAORA025667, GWHGAORA040141, GWHGAORA042864, GWHGAORA047224, GWHGAORA050112, GWHGAORA060525, GWHGAORA060558, GWHGAORA061208

RNA processing > RNA surveillance > mRNA deadenylation-dependent decay > exoribonuclease (XRN4) (1):
- GWHGAORA050589

RNA processing > RNA surveillance > mRNA deadenylation-dependent decay > XRN4-exoribonuclease cofactor (LARP1) (2):
GWHGAORA033077, GWHGAORA041881

RNA processing > RNA surveillance > mRNA deadenylation-dependent decay > mRNA decay factor (PAT1) (9):
- GWHGAORA003545
- GWHGAORA016266
- GWHGAORA031459
- GWHGAORA034245
- GWHGAORA034289
- GWHGAORA038513
- GWHGAORA040701
- GWHGAORA040705
- GWHGAORA044955

RNA processing > RNA surveillance > mRNA deadenylation-dependent decay > mRNA helicase (DHH1/DDX6) (5):
GWHGAORA022099, GWHGAORA052093, GWHGAORA024633, GWHGAORA062427, GWHGAORA018536

RNA processing > RNA surveillance > mRNA deadenylation-dependent decay > exoribonuclease (SOV) (1):
GWHGAORA025317
